L-cysteine biosynthesis in Opisthorchis viverrini

Class: Amino-acid biosynthesis. Proteins placed by automatic annotation (unreviewed entries).

Other members. Genes: T265_04600 (A0A074ZS73), X801_04810 (A0A1S8WYK9)
